# Ascorbate and aldarate metabolism - Amycolatopsis bartoniae
KEGG pathway abar00053
Organism: Amycolatopsis bartoniae (Prokaryotes > Bacteria > Actinomycetota > Amycolatopsis)
The steps and any description are KEGG's general ones. This genome's genes are matched to them by orthology.
Class: Metabolism > Carbohydrate metabolism

## Reactions
  UDP-glucose => UDP-glucuronate. UDP-glucose + H2O + 2 NAD+ <=> UDP-glucuronate + 2 NADH + 2 H+ (R00286, EC 1.1.1.22). Catalysed by UDPglucose 6-dehydrogenase: AMYBAR_000083.
  L-Gulonate <=> L-Gulono-1,4-lactone. L-Gulono-1,4-lactone + H2O <=> L-Gulonate (R02933, EC 3.1.1.17). Catalysed by gluconolactonase: AMYBAR_002421.
  L-Galactose => L-Galactono-1,4-lactone. L-Galactose + NAD+ <=> L-Galactono-1,4-lactone + NADH + H+ (R07675, EC 1.1.1.122). Catalysed by D-threo-aldose 1-dehydrogenase: AMYBAR_004597, AMYBAR_005196.
  D-Glucuronolactone <=> D-Glucarate. D-Glucuronolactone + NAD+ + 2 H2O <=> D-Glucarate + NADH + H+ (R02957, EC 1.2.1.3). Catalysed by aldehyde dehydrogenase (NAD+): AMYBAR_000807, AMYBAR_002411, AMYBAR_002605, AMYBAR_003103, AMYBAR_003888, AMYBAR_003962, AMYBAR_004036, AMYBAR_004723, AMYBAR_005692.
  D-Glucarate <=> 5-Dehydro-4-deoxy-D-glucarate. D-Glucarate <=> 5-Dehydro-4-deoxy-D-glucarate + H2O (R02752, EC 4.2.1.40). Catalysed by glucarate dehydratase: AMYBAR_000260.
  5-Dehydro-4-deoxy-D-glucarate <=> 2,5-Dioxopentanoate. 5-Dehydro-4-deoxy-D-glucarate <=> 2,5-Dioxopentanoate + H2O + CO2 (R02279, EC 4.2.1.41). Catalysed by 5-dehydro-4-deoxyglucarate dehydratase: AMYBAR_000261, AMYBAR_003074.
  2,5-Dioxopentanoate <=> 2-Oxoglutarate. 2,5-Dioxopentanoate + NADP+ + H2O <=> 2-Oxoglutarate + NADPH + H+ (R00264, EC 1.2.1.3). Catalysed by aldehyde dehydrogenase (NAD+): AMYBAR_000807, AMYBAR_002411, AMYBAR_002605, AMYBAR_003103, AMYBAR_003888, AMYBAR_003962, AMYBAR_004036, AMYBAR_004723, AMYBAR_005692.
  5-Dehydro-4-deoxy-D-glucarate <=> 2-Hydroxy-3-oxopropanoate + Pyruvate. 5-Dehydro-4-deoxy-D-glucarate <=> Pyruvate + 2-Hydroxy-3-oxopropanoate (R02754, EC 4.1.2.20). Catalysed by 2-dehydro-3-deoxyglucarate aldolase: AMYBAR_005153.
  2-Hydroxy-3-oxopropanoate + Pyruvate <=> 2-Dehydro-3-deoxy-D-glucarate (R03277, EC 4.1.2.20). Catalysed by 2-dehydro-3-deoxyglucarate aldolase: AMYBAR_005153.
  D-Glucarate <=> 2-Dehydro-3-deoxy-D-glucarate. D-Glucarate <=> 2-Dehydro-3-deoxy-D-glucarate + H2O (R08056, EC 4.2.1.40). Catalysed by glucarate dehydratase: AMYBAR_000260.
  D-Galacturonate => D-Galactaro-1,5-lactone. D-Galacturonate + NAD+ <=> D-Galactaro-1,5-lactone + NADH + H+ (R10841, EC 1.1.1.203). Catalysed by uronate dehydrogenase: AMYBAR_002294.
  2-Dehydro-3-deoxy-D-xylonate <=> 2,5-Dioxopentanoate. 2-Dehydro-3-deoxy-D-xylonate <=> 2,5-Dioxopentanoate + H2O (R09186, EC 4.2.1.141). Catalysed by 2-dehydro-3-deoxy-D-arabinonate dehydratase: AMYBAR_004534.
  D-Galactarate <=> 5-Dehydro-4-deoxy-D-glucarate. D-Galactarate <=> 5-Dehydro-4-deoxy-D-glucarate + H2O (R05608, EC 4.2.1.42). Catalysed by L-talarate/galactarate dehydratase: AMYBAR_004478.
